Xanthomonas campestris pv. raphani 0609

Carbohydrate-active enzymes of this genome, by CAZy family (locus or protein name [GenBank protein]).
Taxonomy ID: 359385
Lineage: cellular organisms; Bacteria; Pseudomonadati; Pseudomonadota; Gammaproteobacteria; Lysobacterales; Lysobacteraceae; Xanthomonas; Xanthomonas campestris
Glycoside Hydrolases (GH) in 96 proteins; GlycosylTransferases (GT) in 55 proteins; Polysaccharide Lyases (PL) in 7 proteins; Carbohydrate Esterases (CE) in 8 proteins; Carbohydrate-Binding Modules (CBM) in 16 proteins

GH1 (1): ABFU59_19020 [XLC02303.1]
GH2 (4): ABFU59_21455 (GalB) [XLC02731.1]; ABFU59_14765 (GalA) [XLC01538.1]; ABFU59_04890 [XLC03718.1]; ABFU59_05860 [XLC03893.1]
GH3 (6): ABFU59_13995 [XLC04943.1]; ABFU59_15660 [XLC01694.1]; ABFU59_05855 [XLC03892.1]; ABFU59_14630 (NagZ) [XLC01513.1]; ABFU59_19815 [XLC02445.1]; ABFU59_12355 [XLC01112.1]
GH5 (4): ABFU59_00145 [XLC02873.1]; ABFU59_00140 [XLC02872.1]; ABFU59_00150 [XLC02874.1]; ABFU59_12340 [XLC01109.1]
GH5+CBM2 (1): ABFU59_03215 [XLC03414.1]
GH5+CBM63 (1): ABFU59_03145 [XLC03404.1]
GH6 (1): ABFU59_04900 [XLC03720.1]
GH8 (1): ABFU59_17900 (BcsZ) [XLC02100.1]
GH9 (1): ABFU59_08490 [XLC04355.1]
GH10 (1): ABFU59_21465 [XLC05019.1]
GH12 (2): ABFU59_03915 [XLC03543.1]; ABFU59_03910 [XLC03542.1]
GH13 (7): ABFU59_08030 [XLC04274.1]; ABFU59_17560 [XLC04971.1]; ABFU59_04005 [XLC04823.1]; ABFU59_00735 (TreS) [XLC02982.1]; ABFU59_08060 [XLC04279.1]; ABFU59_02070 (TreY) [XLC03216.1]; ABFU59_00730 [XLC02981.1]
GH15 (3): ABFU59_15715 [XLC01705.1]; ABFU59_20770 [XLC02612.1]; ABFU59_05135 [XLC03762.1]
GH16 (1): ABFU59_15115 [XLC01597.1]
GH18 (1): ABFU59_05870 [XLC03895.1]
GH19 (1): ABFU59_19285 [XLC02346.1]
GH20 (1): ABFU59_05865 [XLC03894.1]
GH23 (3): ABFU59_08850 [XLC04419.1]; ABFU59_07555 [XLC04193.1]; ABFU59_03780 [XLC03518.1]
GH23+CBM50 (1): ABFU59_16255 [XLC01800.1]
GH24 (1): ABFU59_16375 [XLC01819.1]
GH28 (2): ABFU59_03515 [XLC03468.1]; ABFU59_09145 [XLC04473.1]
GH29 (2): ABFU59_05875 [XLC03896.1]; ABFU59_14770 [XLC01539.1]
GH30 (2): ABFU59_16990 [XLC01931.1]; ABFU59_15720 [XLC01706.1]
GH31 (1): ABFU59_12450 [XLC01129.1]
GH33 (1): ABFU59_05830 [XLC03888.1]
GH35 (3): ABFU59_05840 (GalC) [XLC03890.1]; ABFU59_08395 [XLC04337.1]; ABFU59_12460 (GalD) [XLC04926.1]
GH37 (1): ABFU59_03170 (TreA) [XLC03408.1]
GH39 (1): ABFU59_20625 [XLC02585.1]
GH43 (1): ABFU59_21485 [XLC02735.1]
GH43+CBM91 (4): ABFU59_21140 [XLC02676.1]; ABFU59_21390 [XLC05018.1]; ABFU59_00810 [XLC02995.1]; ABFU59_15180 [XLC01608.1]
GH51 (1): ABFU59_15100 [XLC01594.1]
GH53 (2): ABFU59_02875 [XLC03356.1]; ABFU59_14760 [XLC01537.1]
GH67 (1): ABFU59_21375 [XLC02718.1]
GH73 (1): ABFU59_11405 [XLC00944.1]
GH74 (1): ABFU59_12470 [XLC01131.1]
GH77 (1): ABFU59_02065 [XLC03215.1]
GH84 (1): ABFU59_10980 [XLC00871.1]
GH92 (4): ABFU59_15700 [XLC01702.1]; ABFU59_04090 [XLC04824.1]; ABFU59_05845 [XLC03891.1]; ABFU59_22015 [XLC02825.1]
GH94 (1): ABFU59_21215 [XLC05015.1]
GH95 (1): ABFU59_12445 [XLC01128.1]
GH97 (2): ABFU59_04885 [XLC03717.1]; ABFU59_08045 [XLC04276.1]
GH103 (2): ABFU59_21685 [XLC02767.1]; ABFU59_03520 (MltB) [XLC03469.1]
GH113 (1): ABFU59_17935 [XLC02106.1]
GH125 (1): ABFU59_05850 [XLC04842.1]
GH144 (1): ABFU59_09455 [XLC04528.1]
GH146 (1): ABFU59_08430 [XLC04343.1]
GH158 (1): ABFU59_17605 [XLC02046.1]
GH186 (1): ABFU59_21620 [XLC02760.1]
GHnc (5): ABFU59_10120 [XLC04895.1]; ABFU59_14815 [XLC04953.1]; ABFU59_02270 [XLC03251.1]; ABFU59_18480 [XLC02203.1]; ABFU59_07965 [XLC04869.1]
GT1 (2): ABFU59_20075 [XLC02489.1]; ABFU59_08210 [XLC04306.1]
GT2 (14): ABFU59_17945 [XLC02107.1]; ABFU59_16120 [XLC01777.1]; ABFU59_03245 (MdoH) [XLC03420.1]; ABFU59_18280 [XLC02168.1]; ABFU59_17955 [XLC02109.1]; ABFU59_08200 [XLC04304.1]; ABFU59_17910 (BcsA) [XLC02102.1]; ABFU59_18870 [XLC02274.1]; ABFU59_11525 (fragment) [XLC00968.1]; ABFU59_19445 [XLC02374.1]; ABFU59_20800 [XLC02617.1]; ABFU59_20015 [XLC02478.1]; ABFU59_06010 [XLC03921.1]; ABFU59_12875 [XLC01205.1]
GT2+GT2 (1): ABFU59_11535 [XLC04912.1]
GT2+GTnc (1): ABFU59_05720 [XLC03870.1]
GT4 (8): ABFU59_12845 [XLC04928.1]; ABFU59_08145 [XLC04293.1]; ABFU59_04100 [XLC03576.1]; ABFU59_16470 [XLC01833.1]; ABFU59_18320 [XLC02175.1]; ABFU59_12840 [XLC01199.1]; ABFU59_19010 [XLC02301.1]; ABFU59_18340 [XLC02178.1]
GT5 (1): ABFU59_02050 (GlgA) [XLC03213.1]
GT9 (1): ABFU59_16215 [XLC01793.1]
GT19 (1): ABFU59_14215 (LpxB) [XLC01439.1]
GT20 (2): ABFU59_05130 (OtsA) [XLC03761.1]; ABFU59_05395 (GgpS) [XLC03810.1]
GT25 (1): ABFU59_01070 [XLC03042.1]
GT26 (1): ABFU59_08170 [XLC04298.1]
GT28 (1): ABFU59_17685 (MurG) [XLC04972.1]
GT30 (1): ABFU59_04115 (WaaA) [XLC03579.1]
GT32 (2): ABFU59_08515 [XLC04359.1]; ABFU59_00710 [XLC04784.1]
GT41 (1): ABFU59_16945 [XLC01922.1]
GT51 (4): ABFU59_15870 (PbpC) [XLC01735.1]; ABFU59_05725 (MrcB) [XLC03871.1]; ABFU59_06005 (MtgA) [XLC03920.1]; ABFU59_04555 [XLC03656.1]
GT70 (1): ABFU59_08160 [XLC04296.1]
GT84+GH189+GH94 (1): ABFU59_10830 [XLC04774.1]
GT94 (1): ABFU59_08150 [XLC04294.1]
GT119 (2): ABFU59_03470 (RodA) [XLC03461.1]; ABFU59_17690 (FtsW) [XLC02062.1]
GT121 (2): ABFU59_19450 [XLC02375.1]; ABFU59_04105 [XLC03577.1]
GTnc (5): ABFU59_03845 [XLC03530.1]; ABFU59_03065 [XLC03392.1]; ABFU59_13045 [XLC01234.1]; ABFU59_17980 [XLC02114.1]; ABFU59_18315 [XLC04979.1]
PL1 (4): ABFU59_18140 [XLC02142.1]; ABFU59_18130 (fragment) [XLC02140.1]; ABFU59_18135 [XLC02141.1]; ABFU59_06270 [XLC03964.1]
PL3 (1): ABFU59_14925 [XLC01564.1]
PL4 (1): ABFU59_03920 [XLC03544.1]
PL10 (1): ABFU59_00615 (PelA) [XLC02960.1]
CE4 (1): ABFU59_01485 (PuuE) [XLC03116.1]
CE8 (1): ABFU59_00610 [XLC02959.1]
CE9 (1): ABFU59_03760 (NagA) [XLC03515.1]
CE11 (1): ABFU59_17655 (LpxC) [XLC02056.1]
CE12 (2): ABFU59_00775 [XLC02988.1]; ABFU59_00835 [XLC03000.1]
CE20 (2): ABFU59_21380 [XLC02719.1]; ABFU59_12465 [XLC01130.1]
CBM48+GH13 (5): ABFU59_04985 (GlgX) [XLC03735.1]; ABFU59_02080 (GlgX) [XLC03218.1]; ABFU59_02060 (TreZ) [XLC03214.1]; ABFU59_02055 [XLC04800.1]; ABFU59_00740 (GlgB) [XLC02983.1]
CBM50 (3): ABFU59_19480 [XLC02381.1]; ABFU59_12685 [XLC01169.1]; ABFU59_19660 [XLC02416.1]
CBMnc (1): ABFU59_09475 [XLC04532.1]